# Ccnl2
Organism: Rattus norvegicus (translated from human by orthology)
Identifier: Q5I0H5
Protein name: Cyclin-L2

Regulation collected from pathway and interaction resources:
1. Phosphorylation at Ser330 by Dyrk1a [HPRD, KEA, PhosphoSite, SIGNOR; PMID 14623875, 18767875, 19651622, 19664995, 20068231]
2. Phosphorylation at Ser337 by Dyrk1a [HPRD, KEA, PhosphoSite, SIGNOR; PMID 14623875, 20068231]
3. Phosphorylation at Ser368 by Dyrk1a [HPRD, KEA, PhosphoSite, SIGNOR, phosphoELM; PMID 14623875, 18452278, 18669648, 19413330, 19651622, 19664994, 19664995]